Responses to stimuli: abiotic stimuli and stresses

Organism: Oryza longistaminata
Source: Plant Reactome R-OLO-8932729; GO: response to stimulus (GO:0050896)

Inferred computationally, by protein orthology, from the curated rice pathway; names of forms and residue numbers follow that pathway's proteins.

Sub-pathways:
- Response to cold temperature
- Response to phosphate deficiency
- Response to submergence
- Response to Drought
- Flowering under drought stress
- Response to heavy metals
- Response to salinity
- Gravitropism under normal or artificial gravity environments

Participating genes (sub-pathways included) (160): AMDW01039591.1_FG001, AMDW01039787.1_FG001, AMDW01040620.1_FG001, AMDW01040765.1_FG001, AMDW01040907.1_FG001, AMDW01132519.1_FG001, KN538681.1_FG229, KN538682.1_FG197, KN538686.1_FG092, KN538687.1_FG097, KN538687.1_FG142, KN538687.1_FG195, KN538688.1_FG044, KN538688.1_FG147, KN538690.1_FG036, KN538699.1_FG078, KN538710.1_FG050, KN538711.1_FG007, KN538721.1_FG059, KN538722.1_FG031, KN538722.1_FG043, KN538723.1_FG060, KN538724.1_FG004, KN538725.1_FG066, KN538726.1_FG014, KN538728.1_FG041, KN538729.1_FG024, KN538733.1_FG096, KN538736.1_FG014, KN538742.1_FG039, KN538751.1_FG059, KN538755.1_FG007, KN538757.1_FG005, KN538760.1_FG001, KN538764.1_FG011, KN538768.1_FG053, KN538773.1_FG007, KN538775.1_FG047, KN538781.1_FG014, KN538785.1_FG052, KN538789.1_FG003, KN538795.1_FG041, KN538795.1_FG043, KN538814.1_FG015, KN538819.1_FG007, KN538819.1_FG032, KN538828.1_FG032, KN538837.1_FG039, KN538841.1_FG012, KN538852.1_FG008, KN538854.1_FG007, KN538855.1_FG003, KN538857.1_FG006, KN538862.1_FG004, KN538863.1_FG003, KN538870.1_FG026, KN538890.1_FG010, KN538897.1_FG021, KN538900.1_FG018, KN538919.1_FG012, KN538933.1_FG004, KN538938.1_FG006, KN538940.1_FG004, KN538944.1_FG005, KN538954.1_FG008, KN538973.1_FG003, KN538985.1_FG021, KN538995.1_FG023, KN538997.1_FG006, KN538997.1_FG013, KN539014.1_FG010, KN539025.1_FG005, KN539026.1_FG002, KN539033.1_FG002, KN539037.1_FG002, KN539040.1_FG002, KN539095.1_FG006, KN539105.1_FG007, KN539121.1_FG011, KN539124.1_FG002, KN539136.1_FG013, KN539171.1_FG007, KN539194.1_FG002, KN539195.1_FG019, KN539211.1_FG011, KN539225.1_FG011, KN539229.1_FG009, KN539240.1_FG010, KN539264.1_FG008, KN539267.1_FG005, KN539267.1_FG020, KN539270.1_FG007, KN539341.1_FG003, KN539349.1_FG008, KN539352.1_FG006, KN539361.1_FG005, KN539373.1_FG001, KN539373.1_FG011, KN539375.1_FG005, KN539396.1_FG009, KN539405.1_FG012, KN539413.1_FG007, KN539432.1_FG013, KN539465.1_FG009, KN539465.1_FG018, KN539478.1_FG004, KN539483.1_FG006, KN539491.1_FG008, KN539544.1_FG005, KN539617.1_FG012, KN539656.1_FG010, KN539674.1_FG002, KN539688.1_FG001, KN539699.1_FG002, KN539704.1_FG003, KN539717.1_FG008, KN539744.1_FG002, KN539753.1_FG004, KN539820.1_FG001, KN539827.1_FG005, KN539865.1_FG003, KN539865.1_FG008, KN539928.1_FG002, KN539934.1_FG002, KN539946.1_FG004, KN539976.1_FG005, KN539990.1_FG003, KN539994.1_FG004, KN540018.1_FG001, KN540042.1_FG002, KN540045.1_FG002, KN540137.1_FG005, KN540144.1_FG006, KN540259.1_FG004, KN540295.1_FG004, KN540430.1_FG002, KN540439.1_FG003, KN540622.1_FG002, KN540737.1_FG003, KN540740.1_FG001, KN540771.1_FG002, KN540785.1_FG003, KN540828.1_FG001, KN540881.1_FG001, KN540994.1_FG001, KN541021.1_FG001, KN541042.1_FG002, KN541104.1_FG001, KN541174.1_FG002, KN541482.1_FG001, KN541553.1_FG002, KN541561.1_FG002, KN541974.1_FG001, KN542178.1_FG002, KN542282.1_FG001, KN542320.1_FG002, KN542345.1_FG003, KN542368.1_FG001, KN542768.1_FG002, KN542860.1_FG001
Oryza sativa Japonica Group genes: CPK13, CPK5, RBOHE, RBOHF